Pathway: Hippo signaling pathway - Lipotes vexillifer (Yangtze River dolphin)
KEGG pathway lve04390
Organism: Lipotes vexillifer (Yangtze River dolphin) (Eukaryotes > Animals > Mammals > Artiodactyla)
Genes are placed on KEGG's reference pathway by orthology. The organism may not use every step.
Class: Environmental Information Processing > Signal transduction

Interactions and regulation (reference wiring, genes placed by orthology)
CRB2/CRB1 binds CRB2/CRB1.
CDH1 binds CDH1.
PARD3 binds PARD6G/PARD6B/PARD6A.
PARD6G/PARD6B/PARD6A binds PRKCZ/PRKCI.
PATJ binds PALS1.
PALS1 binds AMOT.
AMOT binds YAP1/WWTR1/103087231 [YAP1].
LIMD1/AJUBA/WTIP inhibits SAV1 and LATS2/LATS1.
LATS2/LATS1 inhibits YAP1/WWTR1/103087231 [YAP1] by phosphorylation.
The complex of LLGL2/LLGL1 + SCRIB + DLG1 group (DLG1, DLG2, DLG3, DLG4, DLG5) indirectly inhibits YAP1/WWTR1/103087231 [YAP1].
The complex of WWC1 + NF2 + FRMD1/FRMD6 indirectly activates STK3.
STK3 activates LATS2/LATS1 and MOB1B/MOB1A by phosphorylation.
BTRC/FBXW11 inhibits YAP1/WWTR1/103087231 [YAP1].
CSNK1D/CSNK1E inhibits YAP1/WWTR1/103087231 [YAP1].
The complex of YAP1/WWTR1/103087231 [YAP1] + TP73 induces expression of BBC3.
The complex of YAP1/WWTR1/103087231 [YAP1] + TEAD1 group (TEAD1, TEAD3, TEAD4, TEAD2, 103088553 [TEAD]) induces expression of CCN2 and GLI2.
TGFB1/TGFB2/TGFB3 activates TGFBR1/TGFBR2.
TGFBR1/TGFBR2 activates SMAD2/SMAD3 by phosphorylation.
SMAD2/SMAD3 activates BMPR1A/BMPR1B/BMPR2 and SMAD1 by phosphorylation.
SMAD2/SMAD3 binds SMAD4.
BMPR1A/BMPR1B/BMPR2 activates SMAD1 by phosphorylation.
SMAD1 binds SMAD4.
The complex of SMAD7 + YAP1/103087231 [YAP1] inhibits TGFBR1/TGFBR2 and SMAD2/SMAD3.
RASSF6 inhibits STK3.
RASSF1 activates STK3.
PPP2CA group (PPP2CA, PPP2CB, PPP2R1B, PPP2R1A, PPP2R2C, PPP2R2B, PPP2R2A, PPP2R2D) inhibits STK3 by dephosphorylation.
PPP2CA group activates YAP1/WWTR1/103087231 [YAP1] by dephosphorylation.
The complex of PPP1CC group (PPP1CC, PPP1CA, PPP1CB, 103086084 [PPP1C]) + TP53BP2 activates YAP1/WWTR1/103087231 [YAP1] by dephosphorylation.
YAP1/WWTR1/103087231 [YAP1] induces expression of AREG, BIRC5, 103087515 [AFP], ITGB2 and FGF1.
The complex of SMAD4 + YAP1/WWTR1/103087231 [YAP1] + SMAD2/SMAD3 induces expression of SMAD7, SERPINE1 and CCN2.
BMP2 group (BMP2, BMP4, BMP5, BMP6, BMP7, BMP8B, GDF5, GDF6, GDF7, AMH, 103079191 [BMP8], 103089261 [BMP8]) activates BMPR1A/BMPR1B/BMPR2.
WNT1 group (WNT1, WNT2, WNT2B, WNT3, WNT3A, WNT4, WNT5A, WNT5B, WNT6, WNT7A, WNT7B, WNT8B, WNT8A, WNT9B, WNT9A, WNT10B, WNT10A, WNT11, WNT16) activates FZD1 group (FZD1, FZD7, FZD3, FZD4, FZD5, FZD8, FZD6, FZD9, FZD10, 103076632 [FZD2]).
FZD1 group activates DVL2/DVL3/DVL1.
The complex of CSNK1D/CSNK1E + DVL2/DVL3/DVL1 inhibits GSK3B.
GSK3B inhibits the complex of CTNNB1 + APC/APC2 + AXIN1/AXIN2 by phosphorylation.
The complex of WWTR1 + YWHAB group (YWHAB, YWHAZ, YWHAQ, YWHAE, YWHAH, YWHAG, 103074001 [YWHAB_Q_Z], 103084253 [YWHAG_H]) inhibits CSNK1D/CSNK1E.
CTNNB1 activates TCF7 group (TCF7, TCF7L1, TCF7L2, LEF1).
The complex of SMAD1 + SMAD4 + YAP1/103087231 [YAP1] induces expression of ID1 and ID2.
The complex of TCF7 group + TEAD1 group + YAP1/103087231 [YAP1] induces expression of AXIN1/AXIN2, NKD1, MYC, CCND1/CCND2/CCND3, SOX2, SNAI2 and BIRC3/BIRC2/BIRC5.
ACTB/ACTG1 indirectly activates STK3.
CTNNA1 group (CTNNA1, CTNNA3, CTNNA2, 103080445 [CTNNA]) activates YWHAB group.
YWHAB group binds YAP1/WWTR1/103087231 [YAP1].

Genes
WNT2 (103089326): protein Wnt-2 [K00182]
WNT2B (103089709): protein Wnt-2b [K00182]
WNT3 (103081536): proto-oncogene Wnt-3 [K00312]
WNT3A (103087738): protein Wnt-3a [K00312]
WNT4 (103087836): protein Wnt-4 isoform X1 [K00408]
WNT5A (103070287): protein Wnt-5a-like isoform X1 [K00444]
WNT5B (103086235): protein Wnt-5b [K00444]
WNT6 (103079243): protein Wnt-6 [K00445]
WNT7A (103068582): protein Wnt-7a [K00572]
WNT7B (103083305): protein Wnt-7b isoform X1 [K00572]
WNT8B (103086715): protein Wnt-8b [K00714]
WNT8A (103091305): protein Wnt-8a [K00714]
WNT9B (103081263): protein Wnt-9b [K01064]
WNT9A (103087468): protein Wnt-9a [K01064]
WNT10B (103078356): protein Wnt-10b [K01357]
WNT10A (103078970): protein Wnt-10a [K01357]
WNT11 (103091035): protein Wnt-11 [K01384]
WNT16 (103085163): protein Wnt-16 [K01558]
APC (103083467): adenomatous polyposis coli protein isoform X1 [K02085]
APC2 (103084983): adenomatous polyposis coli protein 2 [K02085]
CTNNB1 (103078301): catenin beta-1 isoform X1 [K02105]
AXIN1 (103085333): axin-1 [K02157]
103076632: frizzled-2-like [K02235]
FZD3 (103079251): frizzled-3 [K02329]
DVL2 (103078766): segment polarity protein dishevelled homolog DVL-2 [K02353]
DVL3 (103082466): segment polarity protein dishevelled homolog DVL-3 isoform X1 [K02353]
DVL1 (103086975): segment polarity protein dishevelled homolog DVL-1 isoform X1 [K02353]
FZD4 (103086596): frizzled-4 [K02354]
FZD5 (103087849): frizzled-5 [K02375]
FZD8 (103088051): LOW QUALITY PROTEIN: frizzled-8 [K02375]
FZD6 (103074920): frizzled-6 isoform X1 [K02376]
FZD1 (103086341): frizzled-1 [K02432]
FZD7 (103091081): frizzled-7 [K02432]
TCF7 (103074150): transcription factor 7 [K02620]
FZD9 (103080648): frizzled-9 [K02842]
FZD10 (103081501): LOW QUALITY PROTEIN: frizzled class receptor 10 [K02842]
GSK3B (103074757): glycogen synthase kinase-3 beta isoform X1 [K03083; EC 2.7.11.26]
WNT1 (103078640): proto-oncogene Wnt-1 [K03209]
NKD1 (103077920): naked cuticle [K03213]
BTRC (103070169): F-box/WD repeat-containing protein 1A [K03362]
FBXW11 (103072434): F-box/WD repeat-containing protein 11 isoform X1 [K03362]
PPP2R1B (103068746): serine/threonine-protein phosphatase 2A 65 kDa regulatory subunit A beta isoform isoform X1 [K03456]
PPP2R1A (103082213): serine/threonine-protein phosphatase 2A 65 kDa regulatory subunit A alpha isoform-like isoform X1 [K03456]
SERPINE1 (103091622): plasminogen activator inhibitor 1 [K03982]
PARD3 (103072473): partitioning defective 3 homolog isoform X1 [K04237]
PPP2R2C (103070944): serine/threonine-protein phosphatase 2A 55 kDa regulatory subunit B gamma isoform [K04354]
PPP2R2B (103075527): serine/threonine-protein phosphatase 2A 55 kDa regulatory subunit B beta isoform isoform X1 [K04354]
PPP2R2A (103085298): serine/threonine-protein phosphatase 2A 55 kDa regulatory subunit B alpha isoform isoform X1 [K04354]
PPP2R2D (103090378): serine/threonine-protein phosphatase 2A 55 kDa regulatory subunit B delta isoform [K04354]
MYC (103089962): myc proto-oncogene protein isoform X1 [K04377]
PPP2CA (103074714): serine/threonine-protein phosphatase 2A catalytic subunit alpha isoform [K04382; EC 3.1.3.16]
PPP2CB (103086967): serine/threonine-protein phosphatase 2A catalytic subunit beta isoform [K04382; EC 3.1.3.16]
AXIN2 (103072027): axin-2 [K04385]
TGFBR2 (103077265): TGF-beta receptor type-2 isoform X1 [K04388; EC 2.7.11.30]
STK3 (103072304): serine/threonine-protein kinase 3 isoform X1 [K04412]
TCF7L1 (103069353): transcription factor 7-like 1 [K04490]
TCF7L2 (103068781): transcription factor 7-like 2 [K04491]
LEF1 (103068879): lymphoid enhancer-binding factor 1 isoform X1 [K04492]
SMAD2 (103069124): mothers against decapentaplegic homolog 2 isoform X1 [K04500]
SMAD4 (103084261): mothers against decapentaplegic homolog 4 [K04501]
CCND1 (103090612): G1/S-specific cyclin-D1 [K04503]
BMP4 (103072786): bone morphogenetic protein 4 isoform X1 [K04662]
BMP5 (103089597): bone morphogenetic protein 5 isoform X1 [K04663]
GDF5 (103084368): growth/differentiation factor 5 [K04664]
AMH (103082776): muellerian-inhibiting factor [K04665]
BMPR2 (103089843): bone morphogenetic protein receptor type-2 [K04671; EC 2.7.11.30]
BMPR1A (103068998): bone morphogenetic protein receptor type-1A [K04673; EC 2.7.11.30]
TGFBR1 (103071954): LOW QUALITY PROTEIN: TGF-beta receptor type-1 [K04674; EC 2.7.11.30]
SMAD1 (103081175): mothers against decapentaplegic homolog 1 isoform X1 [K04676]
ID1 (103081985): DNA-binding protein inhibitor ID-1 [K04680]
CDH1 (103073913): cadherin 1, type 1, E-cadherin [K05689]
CTNNA1 (103068546): catenin alpha-1 isoform X1 [K05691]
103080445: catenin alpha-2-like isoform X1 [K05691]
CTNNA3 (103082676): catenin alpha-3 [K05691]
CTNNA2 (103087504): catenin alpha-2-like [K05691]
ACTB (103077223): actin, cytoplasmic 1 [K05692]
ACTG1 (103086383): actin, cytoplasmic 2 [K05692]
SNAI2 (103068826): zinc finger protein SNAI2 [K05706]
PRKCI (103088758): protein kinase C iota type [K06069; EC 2.7.11.13]
PALS1 (103071075): MAGUK p55 subfamily member 5 [K06091]
PATJ (103084352): InaD-like protein [K06092]
PARD6G (103079367): partitioning defective protein 6 [K06093]
PARD6B (103086018): partitioning defective protein 6 [K06093]
PARD6A (103086737): partitioning defective protein 6 [K06093]
LLGL2 (103074211): lethal(2) giant larvae protein homolog 2 [K06094]
LLGL1 (103074826): lethal(2) giant larvae protein homolog 1 [K06094]
PPP1CC (103072994): serine/threonine-protein phosphatase PP1-gamma catalytic subunit [K06269; EC 3.1.3.16]
PPP1CA (103074387): serine/threonine-protein phosphatase PP1-alpha catalytic subunit isoform X1 [K06269; EC 3.1.3.16]
PPP1CB (103080471): serine/threonine-protein phosphatase PP1-beta catalytic subunit isoform X1 [K06269; EC 3.1.3.16]
103086084: LOW QUALITY PROTEIN: serine/threonine-protein phosphatase PP1-gamma catalytic subunit B-like [K06269; EC 3.1.3.16]
ITGB2 (103079755): integrin beta-2 [K06464]
YWHAE (103088362): 14-3-3 protein epsilon [K06630]
MOB1B (103071048): MOB kinase activator 1 [K06685]
MOB1A (103079604): MOB kinase activator 1 [K06685]
CCN2 (103081232): connective tissue growth factor [K06827]
BIRC5 (103072055): baculoviral IAP repeat-containing protein 5 [K08731]
LATS2 (103069485): serine/threonine-protein kinase LATS2 [K08791; EC 2.7.11.1]
LATS1 (103072857): serine/threonine-protein kinase LATS1 [K08791; EC 2.7.11.1]
CSNK1D (103076837): casein kinase I isoform delta isoform X1 [K08959; EC 2.7.11.1]
CSNK1E (103090038): casein kinase I isoform epsilon isoform X1 [K08960; EC 2.7.11.1]
TEAD1 (103070180): transcriptional enhancer factor TEF-1 isoform X1 [K09448]
TEAD3 (103074747): transcriptional enhancer factor TEF-5 isoform X1 [K09448]
TEAD4 (103079560): transcriptional enhancer factor TEF-3 [K09448]
TEAD2 (103088400): transcriptional enhancer factor TEF-4 isoform X1 [K09448]
103088553: transcriptional enhancer factor TEF-1-like [K09448]
AREG (103068554): amphiregulin isoform X1 [K09782]
RASSF1 (103073757): ras association domain-containing protein 1 isoform X1 [K09850]
RASSF6 (103087049): Ras association domain-containing protein 6 [K09854]
BBC3 (103087294): Bcl-2-binding component 3 [K10132]
TP73 (103073556): tumor protein p73 isoform X1 [K10148]
CCND2 (103077970): G1/S-specific cyclin-D2 [K10151]
CCND3 (103072491): G1/S-specific cyclin-D3 isoform X1 [K10152]
DLG4 (103077734): disks large homolog 4 isoform X1 [K11828]
DLG2 (103079685): discs large protein 2 [K12075]
DLG1 (103079722): disks large homolog 1 isoform X1 [K12076]
TGFB1 (103075846): transforming growth factor beta-1 isoform X1 [K13375]
TGFB2 (103070826): transforming growth factor beta-2 isoform X1 [K13376]
TGFB3 (103086562): transforming growth factor beta-3 [K13377]
BMPR1B (103077119): bone morphogenetic protein receptor type-1B isoform X1 [K13578; EC 2.7.11.30]
BIRC3 (103086871): baculoviral IAP repeat-containing protein 3 [K16060]
BIRC2 (103087142): LOW QUALITY PROTEIN: baculoviral IAP repeat-containing protein 2 [K16060]
103087515: alpha-fetoprotein-like [K16144]
SCRIB (103083796): LOW QUALITY PROTEIN: protein scribble homolog [K16175]
103074001: 14-3-3 protein beta/theta/zeta [K16197]
YWHAB (103078303): 14-3-3 protein beta/alpha [K16197]
YWHAZ (103085559): 14-3-3 protein zeta/delta isoform X1 [K16197]
YWHAQ (103086266): 14-3-3 protein theta [K16197]
YWHAH (103082303): 14-3-3 protein eta [K16198]
103084253: 14-3-3 protein gamma/eta [K16198]
YWHAG (103084836): LOW QUALITY PROTEIN: tyrosine 3-monooxygenase/tryptophan 5-monooxygenase activation protein, gamma [K16198]
BMP6 (103081171): bone morphogenetic protein 6 [K16620]
BMP7 (103081187): bone morphogenetic protein 7 isoform X1 [K16621]
103079191: bone morphogenetic protein 8B-like [K16622]
BMP8B (103087176): bone morphogenetic protein 8B [K16622]
103089261: bone morphogenetic protein 8B-like [K16622]
CRB2 (103080189): protein crumbs [K16681]
CRB1 (103083782): protein crumbs [K16681]
LIMD1 (103074808): LOW QUALITY PROTEIN: LIM domain-containing protein 1 [K16682]
AJUBA (103084092): LIM domain-containing protein ajuba [K16682]
WTIP (103087535): Wilms tumor protein 1-interacting protein [K16682]
NF2 (103084711): merlin [K16684]
WWC1 (103076595): protein KIBRA [K16685]
SAV1 (103072979): scaffold protein salvador [K16686]
103087231: transcriptional coactivator YAP1 [K16687]
YAP1 (103090880): transcriptional coactivator YAP1 [K16687]
SOX2 (103076684): transcription factor SOX-2-like [K16796]
GLI2 (103078067): zinc finger protein GLI2 [K16798]
AMOT (103079906): angiomotin [K16819]
WWTR1 (103087724): WW domain-containing transcription regulator protein 1 [K16820]
FRMD1 (103085830): FERM domain-containing protein 1 [K16821]
FRMD6 (103068289): FERM domain-containing protein 6 [K16822]
TP53BP2 (103077630): apoptosis-stimulating of p53 protein 2 [K16823]
ID2 (103089355): DNA-binding protein inhibitor ID-2 [K17693]
FGF1 (103090095): fibroblast growth factor 1 isoform X1 [K18496]
PRKCZ (103069979): protein kinase C zeta type [K18952; EC 2.7.11.13]
SMAD7 (103091325): mothers against decapentaplegic homolog 7 [K19631]
GDF6 (103081679): growth/differentiation factor 6 [K20012]
GDF7 (103075197): growth/differentiation factor 7 [K20013]
DLG3 (103090204): discs large protein 3 [K21098]
BMP2 (103070700): bone morphogenetic protein 2 [K21283]
SMAD3 (103085090): mothers against decapentaplegic homolog 3 [K23605]
DLG5 (103084628): discs large protein 5 [K24050]
